Heme O biosynthesis in Parapedobacter indicus

Class: Porphyrin-containing compound metabolism. Proteins placed by automatic annotation (unreviewed entries).

Sub-pathway: heme O from protoheme
Step 1 of 1: heme o synthase (EC 2.5.1.141). Genes: ctaB (SAMN05444682_102387, A0A1I3FL68)
  heme b + (2E,6E)-farnesyl diphosphate + H2O = Fe(II)-heme o + diphosphate [RHEA:28070]
